A KEGG organism pathway
Organism: Prodigiosinella aquatilis (Prokaryotes > Bacteria > Enterobacteria > Prodigiosinella)
Genes are placed on KEGG's reference pathway by orthology. The organism may not use every step.

Genes
  flgA (PCO85_13055): flagellar basal body P-ring formation protein FlgA [K02386]
  flgB (PCO85_13050): flagellar basal-body rod protein FlgB [K02387]
  flgC (PCO85_13045): flagellar basal-body rod protein FlgC [K02388]
  flgD (PCO85_13040): flagellar basal-body rod modification protein FlgD [K02389]
  flgE (PCO85_13035): flagellar hook protein FlgE [K02390]
  flgG (PCO85_13025): flagellar basal-body rod protein FlgG [K02392]
  flgJ (PCO85_13010): peptidoglycan hydrolase FlgJ [K02395]
  flgK (PCO85_13005): flagellar hook-associated protein 1 [K02396]
  flgL (PCO85_13000): flagellar hook-associated protein 3 FlgL [K02397]
  flgM (PCO85_13060): negative regulator of flagellin synthesis FlgM [K02398]
  flgN (PCO85_13070): flagellar biosynthesis protein FlgN [K02399]
  flhA (PCO85_13085): flagellar biosynthesis protein FlhA [K02400]
  flhB (PCO85_13090): flagellar biosynthesis protein FlhB [K02401]
  flhC (PCO85_13140): flagellar transcriptional activator FlhC [K02402]
  flhD (PCO85_13145): flagellar transcriptional activator FlhD [K02403]
  fliD (PCO85_12915): flagellar hook-associated protein 2 [K02407]
  fliE (PCO85_12930): flagellar hook-basal body complex protein FliE [K02408]
  fliF (PCO85_12935): flagellar M-ring protein FliF [K02409]
  fliG (PCO85_12940): flagellar motor switch protein FliG [K02410]
  fliH (PCO85_12945): flagellar assembly protein FliH [K02411]
  fliI (PCO85_12950): flagellar protein export ATPase FliI [K02412; EC 7.4.2.8]
  fliJ (PCO85_12955): flagellar protein FliJ [K02413]
  fliL (PCO85_12965): flagellar protein FliL [K02415]
  fliM (PCO85_12970): flagellar motor switch protein FliM [K02416]
  fliN (PCO85_12975): flagellar motor switch protein FliN [K02417]
  fliO (PCO85_12980): flagellar protein FliO/FliZ [K02418]
  fliP (PCO85_12985): flagellar biosynthesis protein FliP [K02419]
  fliQ (PCO85_12990): flagellar biosynthesis protein FliQ [K02420]
  fliR (PCO85_12995): flagellar biosynthesis protein FliR [K02421]
  fliS (PCO85_12920): flagellar secretion chaperone FliS [K02422]
  fliT (PCO85_12925): flagellar protein FliT [K02423]
  PCO85_01545: amino acid ABC transporter substrate-binding protein [K02424]
  fliZ (PCO85_12860): regulator of sigma S factor FliZ [K02425]
  motA (PCO85_13135): flagellar motor stator protein MotA [K02556]
  motB (PCO85_13130): flagellar motor protein MotB [K02557]
  rpoD (PCO85_03255): RNA polymerase primary sigma factor [K03086]
  rpoN (PCO85_01930): RNA polymerase sigma-54 factor [K03092]

Name of this pathway: Flagellar assembly - Prodigiosinella aquatilis
KEGG pathway prod02040
Class: Cellular Processes > Cell motility
